Organism: Eggerthella lenta DSM 2243. Proteins placed by automatic annotation (unreviewed entries).

Sub-pathway: (4-hydroxyphenyl)pyruvate from prephenate (NAD(+) route)
Step 1 of 1: prephenate dehydrogenase (EC 1.3.1.12). Genes: Elen_1331 (C8WGQ9)
  prephenate + NAD(+) = 3-(4-hydroxyphenyl)pyruvate + CO2 + NADH [RHEA:13869]

Pathway: L-tyrosine biosynthesis (amino-acid biosynthesis) in Eggerthella lenta DSM 2243.
